Organism: Chenopodium quinoa
Source: MapMan bin assignment (MapMan store resource 546)

Genes assigned to this bin (2):
- aur62024070-ra
- aur62038992-ra

MapMan bin: RNA biosynthesis > transcriptional regulation > transcriptional repression > transcriptional co-repressor (ECAP)
Identifier: 15.5.51.2
Parent bin: RNA biosynthesis > transcriptional regulation > transcriptional repression
